# Secondary metabolism > phenolics > p-coumaroyl-CoA biosynthesis > phenylalanine ammonia lyase activity

Organism: Anthoceros agrestis
Source: MapMan bin assignment (PLAZA 5.0)

Secondary metabolism > phenolics > p-coumaroyl-CoA biosynthesis > phenylalanine ammonia lyase activity > phenylalanine ammonia lyase (PAL) (2):
AagrBONN_evm.TU.Sc2ySwM_228.5205 AagrBONN_evm.TU.Sc2ySwM_228.725

Secondary metabolism > phenolics > p-coumaroyl-CoA biosynthesis > phenylalanine ammonia lyase activity > substrate adaptor of regulatory SCF ubiquitin ligase (SAGL1) (1):
AagrBONN_evm.TU.Sc2ySwM_362.1769

Identifier: 9.2.1.1
Parent bin: Secondary metabolism > phenolics > p-coumaroyl-CoA biosynthesis
Child terms with annotated genes: Secondary metabolism > phenolics > p-coumaroyl-CoA biosynthesis > phenylalanine ammonia lyase activity > phenylalanine ammonia lyase (PAL) (2); Secondary metabolism > phenolics > p-coumaroyl-CoA biosynthesis > phenylalanine ammonia lyase activity > substrate adaptor of regulatory SCF ubiquitin ligase (SAGL1) (1)
